# GAS7
Organism: Homo sapiens

Predicted complexes listed under this subunit:
- GAS7, NCKIPSD [hu.MAP2]
- GAS7, DST, NCKIPSD [hu.MAP3]
- GAS7, FCHSD1, NCKIPSD [hu.MAP3]
- GAS7, DST, FCHSD1, NCKIPSD [hu.MAP3]
- GAS7, NEFH, TAT, FCHSD1, DBNL [hu.MAP3]